Pyrroloquinoline quinone biosynthesis in Novosphingobium chloroacetimidivorans

Class: Cofactor biosynthesis. Proteins placed by automatic annotation (unreviewed entries).

Member: pyrroloquinoline-quinone synthase (EC 1.3.3.11). Genes: pqqC (HNO88_002109, A0A7W7KB19)
  6-(2-amino-2-carboxyethyl)-7,8-dioxo-1,2,3,4,7,8-hexahydroquinoline-2,4-dicarboxylate + 3 O2 = pyrroloquinoline quinone + 2 H2O2 + 2 H2O + H(+) [RHEA:10692]
Member: PqqA peptide cyclase (EC 1.21.98.4). Genes: pqqE (HNO88_002107, A0A7W7KA68)
  [PQQ precursor protein] + S-adenosyl-L-methionine = E-Y cross-linked-[PQQ precursor protein] + 5'-deoxyadenosine + L-methionine + H(+) [RHEA:56836]
Other members. Genes: pqqB (HNO88_002110, A0A7W7NWU4)
